A KEGG organism pathway
Organism: Bifidobacterium breve ACS-071-V-Sch8b (Prokaryotes > Bacteria > Actinomycetota > Bifidobacterium)
Derived from the reference map by orthology, which does not show that the pathway is active here.

## Reactions
- Digalactosylceramide => Galactosylceramide. Digalactosylceramide + H2O <=> Galactosylceramide + D-Galactose (R04019, EC 3.2.1.22). Catalysed by alpha-galactosidase: HMPREF9228_0308, HMPREF9228_1959.
- Lactosylceramide => Glucosylceramide. Lactosylceramide + H2O <=> Glucosylceramide + D-Galactose (R03355, EC 3.2.1.23). Catalysed by beta-galactosidase: HMPREF9228_1601, HMPREF9228_0010.
- GM4 => Galactosylceramide. Galactosylceramide + N-Acetylneuraminate <=> GM4 + H2O (R04018, EC 3.2.1.18). Catalysed by sialidase-1: HMPREF9228_0182.
- alpha-D-Galactosyl-(1->4)-beta-D-galactosyl-(1->4)-beta-D-glucosyl-(1<->1)-ceramide => Lactosylceramide. alpha-D-Galactosyl-(1->4)-beta-D-galactosyl-(1->4)-beta-D-glucosyl-(1<->1)-ceramide + H2O <=> D-Galactose + Lactosylceramide (R03618, EC 3.2.1.22). Catalysed by alpha-galactosidase: HMPREF9228_0308, HMPREF9228_1959.
- GM3 => Lactosylceramide. Lactosylceramide + N-Acetylneuraminate <=> GM3 + H2O (R03491, EC 3.2.1.18). Catalysed by sialidase-1: HMPREF9228_0182.

This pathway is Sphingolipid metabolism - Bifidobacterium breve ACS-071-V-Sch8b.
KEGG pathway bbv00600
Class: Metabolism > Lipid metabolism
